MapMan bin: Protein modification > glycosylation > O-linked glycosylation > hydroxyproline O-linked glycosylation > arabinosyltransferase (XEG113)
Species: Acer truncatum
Database: MapMan bin assignment (PLAZA 5.0)
Identifier: 18.1.2.1.3
Parent bin: Protein modification > glycosylation > O-linked glycosylation > hydroxyproline O-linked glycosylation

Genes assigned to this bin (1):
- Atru.chr8.2622
